MapMan bin: Multi-process regulation > Rop-GTPase regulatory system > small GTPase (ROP)
Species: Eucalyptus grandis
Database: MapMan bin assignment (PLAZA 5.0)
Identifier: 27.4.1
Parent bin: Multi-process regulation > Rop-GTPase regulatory system

Genes assigned to this bin (10):
- LOC104418419 (rac-like GTP-binding protein ARAC8)
- LOC104418942 (rac-like GTP-binding protein 5)
- LOC104419642 (rac-like GTP-binding protein RHO1)
- LOC104422786 (rac-like GTP-binding protein RHO1)
- LOC104424972 (rac-like GTP-binding protein RAC2)
- LOC104426289 (rac-like GTP-binding protein 3)
- LOC104436746 (rac-like GTP-binding protein ARAC7)
- LOC104438263 (rac-like GTP-binding protein ARAC7)
- LOC104441351 (rac-like GTP-binding protein 5)
- LOC104453429 (rac-like GTP-binding protein 5)
